Phospholipid metabolism in Tropheryma whipplei str. Twist

Class: Lipid metabolism. Proteins placed by automatic annotation (unreviewed entries).

Other members. Genes: pgsA (TWT_612, Q83FT8)
